# Glycerophospholipid metabolism - Caldicellulosiruptor owensensis
KEGG pathway cow00564
Organism: Caldicellulosiruptor owensensis (Prokaryotes > Bacteria > other Bacillota > Caldicellulosiruptor)
The steps and any description are KEGG's general ones. This genome's genes are matched to them by orthology.
Class: Metabolism > Lipid metabolism

Reactions:
- Phosphatidate => CDP-diacylglycerol. CTP + Phosphatidate <=> Diphosphate + CDP-diacylglycerol (R01799, EC 2.7.7.41). Catalysed by phosphatidate cytidylyltransferase: Calow_1556.
- 1,2-Diacyl-sn-glycerol => Phosphatidate. ATP + 1,2-Diacyl-sn-glycerol <=> ADP + Phosphatidate (R02240, EC 2.7.1.107). Catalysed by diacylglycerol kinase (ATP): Calow_1066.
- 1-Acyl-sn-glycerol 3-phosphate => Phosphatidate. Phosphatidate + CoA <=> 1-Acyl-sn-glycerol 3-phosphate + Acyl-CoA (R02241, EC 2.3.1.51). Catalysed by 1-acyl-sn-glycerol-3-phosphate acyltransferase: Calow_1117.
- Glycerone phosphate => sn-Glycerol 1-phosphate. sn-Glycerol 1-phosphate + NAD+ <=> Glycerone phosphate + NADH + H+ (R05679, EC 1.1.1.261). Catalysed by glycerol-1-phosphate dehydrogenase [NAD(P)+]: Calow_0648.
- Glycerone phosphate => sn-Glycerol 1-phosphate. sn-Glycerol 1-phosphate + NADP+ <=> Glycerone phosphate + NADPH + H+ (R05680, EC 1.1.1.261). Catalysed by glycerol-1-phosphate dehydrogenase [NAD(P)+]: Calow_0648.
- sn-Glycerol 3-phosphate <=> Glycerone phosphate. sn-Glycerol 3-phosphate + FAD <=> Glycerone phosphate + FADH2 (R00848, EC 1.1.5.3). Catalysed by glycerol-3-phosphate dehydrogenase: Calow_0738.
- sn-Glycerol 3-phosphate => CDP-glycerol. CTP + sn-Glycerol 3-phosphate <=> Diphosphate + CDP-glycerol (R00856, EC 2.7.7.39). Catalysed by glycerol-3-phosphate cytidylyltransferase: Calow_1404.
- sn-Glycerol 3-phosphate => 1-Acyl-sn-glycerol 3-phosphate. Acyl phosphate + sn-Glycerol 3-phosphate <=> 1-Acyl-sn-glycerol 3-phosphate + Orthophosphate (R12241, EC 2.3.1.275). Catalysed by acyl phosphate:glycerol-3-phosphate acyltransferase: Calow_0102, Calow_0599.
- CDP-diacylglycerol => Phosphatidylglycerophosphate. CDP-diacylglycerol + sn-Glycerol 3-phosphate <=> CMP + Phosphatidylglycerophosphate (R01801, EC 2.7.8.5). Catalysed by CDP-diacylglycerol---glycerol-3-phosphate 3-phosphatidyltransferase: Calow_0768.
- Phosphatidylglycerophosphate => Phosphatidylglycerol. Phosphatidylglycerophosphate + H2O <=> Phosphatidylglycerol + Orthophosphate (R02029, EC 3.1.3.27). Catalysed by phosphatidylglycerophosphatase: Calow_1606.
- CDP-diacylglycerol + Phosphatidylglycerol => Cardiolipin. Phosphatidylglycerol + CDP-diacylglycerol <=> Cardiolipin + CMP (R02030, EC 2.7.8.41). Catalysed by cardiolipin synthase (CMP-forming): Calow_1238.
